A KEGG organism pathway
Organism: Roseobacter ponti (Prokaryotes > Bacteria > Alphaproteobacteria > Roseobacter)
The steps and any description are KEGG's general ones. This genome's genes are matched to them by orthology.

Reaction sequence 1 (genes listed for only part of it):
1. Pyruvate => (R)-2-Methylmalate. Reaction R07399. No gene is listed for this step.
2. (R)-2-Methylmalate <=> 2-Methylmaleate. (R)-2-Methylmalate <=> 2-Methylmaleate + H2O (R03896, EC 4.2.1.35). Catalysed by 3-isopropylmalate/(R)-2-methylmalate dehydratase large subunit: leuC (G3256_17520); 3-isopropylmalate/(R)-2-methylmalate dehydratase small subunit: leuD (G3256_17540).
3. 2-Methylmaleate <=> D-erythro-3-Methylmalate. 2-Methylmaleate + H2O <=> D-erythro-3-Methylmalate (R03898, EC 4.2.1.35). Catalysed by 3-isopropylmalate/(R)-2-methylmalate dehydratase large subunit: leuC; 3-isopropylmalate/(R)-2-methylmalate dehydratase small subunit: leuD.
4. D-erythro-3-Methylmalate <=> 2-Oxobutanoate. 2-Oxobutanoate + CO2 + NADH + H+ <=> D-erythro-3-Methylmalate + NAD+ (R00994, EC 1.1.1.85). Catalysed by 3-isopropylmalate dehydrogenase: G3256_03955, leuB (G3256_17560).

Further reactions:
  Pyruvate => (S)-2-Acetolactate. (S)-2-Acetolactate + CO2 <=> 2 Pyruvate (R00226, EC 2.2.1.6). Catalysed by acetolactate synthase I/II/III large subunit: G3256_09685, G3256_14925, G3256_15065; acetolactate synthase I/III small subunit: ilvN (G3256_09690).
  Propanoyl-CoA + Glyoxylate <=> L-erythro-3-Methylmalyl-CoA (R00934, EC 4.1.3.24). Catalysed by malyl-CoA/(S)-citramalyl-CoA lyase: G3256_17055.
  L-erythro-3-Methylmalyl-CoA <=> 2-Methylfumaryl-CoA. L-erythro-3-Methylmalyl-CoA <=> 2-Methylfumaryl-CoA + H2O (R05076, EC 4.2.1.148). Catalysed by 2-methylfumaryl-CoA hydratase: G3256_15350.
  Itaconate <=> Itaconyl-CoA. ATP + Itaconate + CoA <=> ADP + Orthophosphate + Itaconyl-CoA (R02404, EC 6.2.1.5). Catalysed by succinyl-CoA synthetase alpha subunit: sucD (G3256_15415); succinyl-CoA synthetase beta subunit: sucC (G3256_15390).
  (3S)-Citramalyl-CoA <=> Pyruvate. (3S)-Citramalyl-CoA <=> Acetyl-CoA + Pyruvate (R00237, EC 4.1.3.25). Catalysed by malyl-CoA/(S)-citramalyl-CoA lyase: G3256_17055.

Name of this pathway: C5-Branched dibasic acid metabolism - Roseobacter ponti
KEGG pathway rpon00660
Class: Metabolism > Carbohydrate metabolism
